Target: SEC63
Organism: Homo sapiens
Evidence: text mining, prediction, high-throughput screens or automatic expansion of pathway diagrams; not curated as such by hand
Identifier: Q9UGP8
Protein name: Translocation protein SEC63 homolog

Text-mined or predicted regulation:
Transcription factors without a cited paper, each regulates transcription of SEC63: CEBPA, CTCF, EGR1, ETS1, FOXA1, FOXP1, GATA3, HNF4A, SPI1, TFAP2C [PAZAR, DoRothEA confidence D]; E2F1 [RegNetwork, TRED, DoRothEA confidence D]; HOXA9 [ReMap, DoRothEA confidence D]; STAT1 [ARACNe-GTEx, PAZAR, DoRothEA confidence D]